# Monobactam biosynthesis - Sphingomicrobium maritimum
KEGG pathway smat00261
Organism: Sphingomicrobium maritimum (Prokaryotes > Bacteria > Alphaproteobacteria > Sphingomicrobium)
Projected from a reference pathway through KEGG orthologs, so not all of it need apply to this organism.
Only part of this genome's gene assignments is listed here.
Class: Metabolism > Biosynthesis of other secondary metabolites

Monobactams are beta-lactam antibiotics containing a monocyclic beta-lactam nucleus, which is structurally different from penicillin and cephalosporin core structures with another fused ring. This diagram shows biosynthesis of nocardicin A, a naturally occurring monobactam, via the pentapeptide formed by condensation of L-4-hydroxyphenylglycine (L-pHPG), L-arginine and L-serine. Other naturally occurring monobactams are also shown but the biosynthetic pathway is not yet fully characterized. Sulfazecin and other 3-aminomonobactamic acid derivatives are derived from serine or threonine, and tabtoxinine-beta-lactam is a phytotoxin. Aztreonam, a synthetic monobactam originally isolated as SQ 26,180 from Chromobacterium violaceum, is the first clinically used monobactam.

## Reactions
  Pyruvate + L-Aspartate 4-semialdehyde => (2S,4S)-4-Hydroxy-2,3,4,5-tetrahydrodipicolinate. L-Aspartate 4-semialdehyde + Pyruvate <=> (2S,4S)-4-Hydroxy-2,3,4,5-tetrahydrodipicolinate + H2O (R10147, EC 4.3.3.7). Catalysed by 4-hydroxy-tetrahydrodipicolinate synthase: dapA (WJT74_03975).
  (2S,4S)-4-Hydroxy-2,3,4,5-tetrahydrodipicolinate => 2,3,4,5-Tetrahydrodipicolinate. 2,3,4,5-Tetrahydrodipicolinate + NAD+ + H2O <=> (2S,4S)-4-Hydroxy-2,3,4,5-tetrahydrodipicolinate + NADH + H+ (R04198, EC 1.17.1.8). Catalysed by 4-hydroxy-tetrahydrodipicolinate reductase: dapB (WJT74_02555).
  (2S,4S)-4-Hydroxy-2,3,4,5-tetrahydrodipicolinate => 2,3,4,5-Tetrahydrodipicolinate. 2,3,4,5-Tetrahydrodipicolinate + NADP+ + H2O <=> (2S,4S)-4-Hydroxy-2,3,4,5-tetrahydrodipicolinate + NADPH + H+ (R04199, EC 1.17.1.8). Catalysed by 4-hydroxy-tetrahydrodipicolinate reductase: dapB.
